Riboflavin biosynthesis in Perkinsus chesapeaki

Class: Cofactor biosynthesis. Proteins placed by automatic annotation (unreviewed entries).

Sub-pathway: 5-amino-6-(D-ribitylamino)uracil from GTP
Step 1 of 4: GTP cyclohydrolase II (EC 3.5.4.25). Genes: RIB1 (FOL47_004809, A0A7J6M0K6)
  GTP + 4 H2O = 2,5-diamino-6-hydroxy-4-(5-phosphoribosylamino)-pyrimidine + formate + 2 phosphate + 3 H(+) [RHEA:23704]

Sub-pathway: riboflavin from 2-hydroxy-3-oxobutyl phosphate and 5-amino-6-(D-ribitylamino)uracil
Step 1 of 2: 6,7-dimethyl-8-ribityllumazine synthase (EC 2.5.1.78). Genes: RIB4 (FOL47_003473, A0A7J6M7W7)
  (2S)-2-hydroxy-3-oxobutyl phosphate + 5-amino-6-(D-ribitylamino)uracil = 6,7-dimethyl-8-(1-D-ribityl)lumazine + phosphate + 2 H2O + H(+) [RHEA:26152]

Not placed at a step:
Member: dihydrofolate reductase (EC 1.5.1.3); thymidylate synthase (EC 2.1.1.45). Genes: FOL47_007170 (A0A7J6LMD7)
  (6S)-5,6,7,8-tetrahydrofolate + NADP(+) = 7,8-dihydrofolate + NADPH + H(+) [RHEA:15009]
  dUMP + (6R)-5,10-methylene-5,6,7,8-tetrahydrofolate = 7,8-dihydrofolate + dTMP [RHEA:12104]
Other members. Genes: FOL47_009405 (A0A7J6L8L1)
